MapMan bin: Protein biosynthesis > ribosome biogenesis > large ribosomal subunit (LSU) > LSU proteome > component RPL36
Species: Zoysia japonica ssp. nagirizaki
Database: MapMan bin assignment (PLAZA 5.0)
Identifier: 17.1.2.1.37
Parent bin: Protein biosynthesis > ribosome biogenesis > large ribosomal subunit (LSU) > LSU proteome

Genes assigned to this bin (2):
- Zjn_sc00012.1.g06320.1.sm.mkhc
- Zjn_sc00025.1.g04220.1.am.mkhc
